Purine metabolism in Sediminibacillus albus CGMCC 1 6502
Subsystem of EMBL GEMs Sediminibacillus albus CGMCC 1 6502, a genome-scale metabolic model of Sediminibacillus albus CGMCC 1 6502. It holds 4 reactions and 3 genes.
The model file names no subsystems; reactions are grouped by the subsystem or pathway that their identifiers have in BiGG, VMH, KEGG or MetaCyc, so a group may be only a fragment of its pathway.

reaction | equation | compartment | EC | gene rule | PMID
AICART2 | 5-Amino-1-(5-Phospho-D-ribosyl)imidazole-4-carboxamide + ATP + Formate → ADP + 5-Formamido-1-(5-phospho-D-ribosyl)imidazole-4-carboxamide + Phosphate | cytosol | 6.3.4.23 | - | -
DADNK: Deoxyadenosine kinase | ATP + Deoxyadenosine → ADP + DAMP + H+ | cytosol | 2.7.1.76 | WP_093214587.1 | -
DGNSK: Deoxyguanosine kinase | ATP + Deoxyguanosine → ADP + DGMP + H+ | cytosol | 2.7.1.113, 2.7.1.145, 2.7.1.74 | WP_093214590.1 | -
NDPK9: Nucleoside diphosphate kinase  ATPIDP | ATP + IDP → ADP + ITP | cytosol | 2.7.4.6 | WP_093210364.1 | -